Secondary metabolism > phenolics > p-coumaroyl-CoA biosynthesis > cinnamate 4-hydroxylase (C4H)
Oryza brachyantha, MapMan bin assignment (PLAZA 5.0)

Identifier: 9.2.1.2
Parent bin: Secondary metabolism > phenolics > p-coumaroyl-CoA biosynthesis

Genes assigned to this bin (1):
- LOC102710874 (trans-cinnamate 4-monooxygenase)
